Organism: Oryza sativa Kitaake
Source: MapMan bin assignment (PLAZA 5.0)

Genes assigned to this bin (7):
OsKitaake01g340700, OsKitaake01g340800, OsKitaake03g192500, OsKitaake04g122500, OsKitaake05g166900, OsKitaake08g175800, OsKitaake09g114900

MapMan bin: Solute transport > channels > copper cation channel (COPT)
Identifier: 24.3.12
Parent bin: Solute transport > channels
